Pathway: Porphyrin metabolism - Acidithiobacillus ferriphilus
KEGG pathway afp00860
Organism: Acidithiobacillus ferriphilus (Prokaryotes > Bacteria > other Pseudomonadota > Acidithiobacillus)
The steps and any description are KEGG's general ones. This genome's genes are matched to them by orthology.
Class: Metabolism > Metabolism of cofactors and vitamins

## Heme biosynthesis, plants and bacteria, glutamate => heme (module M00121, complete in this genome)
1. L-Glutamate => L-Glutamyl-tRNA(Glu). tRNA(Glu) + L-Glutamate + ATP <=> L-Glutamyl-tRNA(Glu) + Diphosphate + AMP (R05578, EC 6.1.1.17). Catalysed by glutamyl-tRNA synthetase: gltX (K1Y48_02600).
2. L-Glutamyl-tRNA(Glu) => (S)-4-Amino-5-oxopentanoate. L-Glutamyl-tRNA(Glu) + NADPH + H+ <=> (S)-4-Amino-5-oxopentanoate + tRNA(Glu) + NADP+ (R04109, EC 1.2.1.70). Catalysed by glutamyl-tRNA reductase: hemA (K1Y48_02935).
3. (S)-4-Amino-5-oxopentanoate => 5-Aminolevulinate. 5-Aminolevulinate <=> (S)-4-Amino-5-oxopentanoate (R02272, EC 5.4.3.8). Catalysed by glutamate-1-semialdehyde 2,1-aminomutase: hemL (K1Y48_04920).
4. 5-Aminolevulinate => Porphobilinogen. 2 5-Aminolevulinate <=> Porphobilinogen + 2 H2O (R00036, EC 4.2.1.24). Catalysed by porphobilinogen synthase: hemB (K1Y48_04945).
5. Porphobilinogen => Hydroxymethylbilane. 4 Porphobilinogen + H2O <=> Hydroxymethylbilane + 4 Ammonia (R00084, EC 2.5.1.61). Catalysed by hydroxymethylbilane synthase: hemC (K1Y48_04935).
6. Hydroxymethylbilane => Uroporphyrinogen III. Hydroxymethylbilane <=> Uroporphyrinogen III + H2O (R03165, EC 4.2.1.75). Catalysed by uroporphyrinogen-III synthase: K1Y48_04940.
7. Uroporphyrinogen III => Coproporphyrinogen III. Uroporphyrinogen III <=> Coproporphyrinogen III + 4 CO2 (R03197, EC 4.1.1.37). Catalysed by uroporphyrinogen decarboxylase: hemE (K1Y48_09945).
8. Coproporphyrinogen III => Protoporphyrinogen IX. Coproporphyrinogen III + Oxygen <=> Protoporphyrinogen IX + 2 CO2 + 2 H2O (R03220, EC 1.3.3.3). Catalysed by coproporphyrinogen III oxidase: hemF (K1Y48_01400). Alternatively: Coproporphyrinogen III + 2 S-Adenosyl-L-methionine <=> Protoporphyrinogen IX + 2 CO2 + 2 L-Methionine + 2 5'-Deoxyadenosine (R06895, EC 1.3.98.3). Catalysed by oxygen-independent coproporphyrinogen III oxidase: hemN (K1Y48_04465).
9. Protoporphyrinogen IX => Protoporphyrin. Protoporphyrinogen IX + 3 Oxygen <=> Protoporphyrin + 3 Hydrogen peroxide (R03222, EC 1.3.3.4). Catalysed by protoporphyrinogen/coproporphyrinogen III oxidase: hemG (K1Y48_00630).
10. Protoporphyrin => Heme. Protoporphyrin + Fe2+ <=> Heme + 2 H+ (R00310, EC 4.98.1.1). Catalysed by protoporphyrin/coproporphyrin ferrochelatase: hemH (K1Y48_07115).

## Heme biosynthesis, bacteria, glutamyl-tRNA => coproporphyrin III => heme (module M00926, partly present)
1. L-Glutamyl-tRNA(Glu) => (S)-4-Amino-5-oxopentanoate. Reaction R04109 (hemA), as in step 2 of module M00121.
2. (S)-4-Amino-5-oxopentanoate => 5-Aminolevulinate. Reaction R02272 (hemL), as in step 3 of module M00121.
3. 5-Aminolevulinate => Porphobilinogen. Reaction R00036 (hemB), as in step 4 of module M00121.
4. Porphobilinogen => Hydroxymethylbilane. Reaction R00084 (hemC), as in step 5 of module M00121.
5. Hydroxymethylbilane => Uroporphyrinogen III. Reaction R03165 (K1Y48_04940), as in step 6 of module M00121.
6. Uroporphyrinogen III => Coproporphyrinogen III. Reaction R03197 (hemE), as in step 7 of module M00121.
7. Coproporphyrinogen III => Coproporphyrin III. Coproporphyrinogen III + 3 Oxygen <=> Coproporphyrin III + 3 Hydrogen peroxide (R04178, EC 1.3.3.15). Catalysed by protoporphyrinogen/coproporphyrinogen III oxidase: hemG.
8. Coproporphyrin III => Fe-coproporphyrin III. Fe-coproporphyrin III + 2 H+ <=> Coproporphyrin III + Fe2+ (R11329, EC 4.99.1.9). Catalysed by protoporphyrin/coproporphyrin ferrochelatase: hemH.
9. Fe-coproporphyrin III => Heme. Reaction R11522. No gene is listed for this step.

## Further reactions
  Uroporphyrinogen III => Precorrin 2. 2 S-Adenosyl-L-methionine + Uroporphyrinogen III <=> 2 S-Adenosyl-L-homocysteine + Precorrin 2 (R03194, EC 2.1.1.107). Catalysed by uroporphyrin-III C-methyltransferase: cobA (K1Y48_08660), cobA (K1Y48_10185).
  Sirohydrochlorin => Cobalt-sirohydrochlorin. Sirohydrochlorin + Cobalt ion <=> Cobalt-sirohydrochlorin + 2 H+ (R05807, EC 4.99.1.3). Catalysed by sirohydrochlorin cobaltochelatase: K1Y48_10180.
  Uroporphyrinogen I => Coproporphyrinogen I. Uroporphyrinogen I <=> Coproporphyrinogen I + 4 CO2 (R04972, EC 4.1.1.37). Catalysed by uroporphyrinogen decarboxylase: hemE.
  Fe2+ => Fe3+. Oxygen + 4 Fe2+ + 4 H+ <=> 4 Fe3+ + 2 H2O (R00078, EC 1.16.3.1). Catalysed by bacterioferritin: K1Y48_06485, K1Y48_11820.
  Heme => Heme O. Heme + H2O + trans,trans-Farnesyl diphosphate <=> Heme O + Diphosphate (R07411, EC 2.5.1.141). Catalysed by heme o synthase: K1Y48_01625, K1Y48_10675.
  Heme => Biliverdin-IX-delta + Fe2+. Heme + 3 Reduced acceptor + 3 Oxygen <=> Biliverdin-IX-delta + CO + Fe2+ + 3 Acceptor + 3 H2O (R11816, EC 1.14.99.58). Catalysed by heme oxygenase (biliverdin-IX-beta and delta-forming): K1Y48_00705.
  Heme => Biliverdin-IX-beta + Fe2+. Heme + 3 Reduced acceptor + 3 Oxygen <=> Biliverdin-IX-beta + CO + Fe2+ + 3 Acceptor + 3 H2O (R11817, EC 1.14.99.58). Catalysed by heme oxygenase (biliverdin-IX-beta and delta-forming): K1Y48_00705.

## Modules complete in this genome
  Heme biosynthesis, plants and bacteria, glutamate => heme (M00121)
